Pathway: Homologous recombination - Thermanaerosceptrum fracticalcis
KEGG pathway tfr03440
Organism: Thermanaerosceptrum fracticalcis (Prokaryotes > Bacteria > Clostridia > Thermanaerosceptrum)
The steps and any description are KEGG's general ones. This genome's genes are matched to them by orthology.
Class: Genetic Information Processing > Replication and repair

Genes:
* BR63_04960: polyribonucleotide nucleotidyltransferase [K00962; EC 2.7.7.8]
* ruvC (BR63_02515): crossover junction endodeoxyribonuclease RuvC [K01159; EC 3.1.21.10]
* dnaB (BR63_05730): replicative DNA helicase [K02314; EC 5.6.2.3]
* dnaB (BR63_12965): replicative DNA helicase [K02314; EC 5.6.2.3]
* BR63_07160: DNA primase [K02316; EC 2.7.7.101]
* polA (BR63_00095): DNA polymerase I [K02335; EC 2.7.7.7]
* BR63_16180: DNA polymerase III subunit alpha [K02337; EC 2.7.7.7]
* dnaN (BR63_13510): DNA polymerase III subunit beta [K02338; EC 2.7.7.7]
* holA (BR63_07530): DNA polymerase III subunit delta [K02340; EC 2.7.7.7]
* holB (BR63_13795): DNA polymerase III subunit delta' [K02341; EC 2.7.7.7]
* dnaX (BR63_13705): DNA polymerase III subunit gamma/tau [K02343; EC 2.7.7.7]
* ssb (BR63_03295): single-strand DNA-binding protein [K03111]
* ssb (BR63_05725): single-strand DNA-binding protein [K03111]
* ssb (BR63_13000): single-strand DNA-binding protein [K03111]
* ruvA (BR63_02520): holliday junction DNA helicase RuvA [K03550]
* ruvB (BR63_02525): Holliday junction branch migration DNA helicase RuvB [K03551; EC 5.6.2.4]
* recA (BR63_04805): recombination protein RecA [K03553]
* BR63_02930: ATP-dependent RecD-like DNA helicase [K03581; EC 3.1.11.5]
* BR63_04515: ATP-dependent RecD-like DNA helicase [K03581; EC 3.1.11.5]
* recO (BR63_07220): DNA repair protein RecO (recombination protein O) [K03584]
* recF (BR63_13515): DNA replication and repair protein RecF [K03629]
* recN (BR63_03985): DNA repair protein RecN (Recombination protein N) [K03631]
* recG (BR63_06345): ATP-dependent DNA helicase RecG [K03655; EC 5.6.2.4]
* pcrA (BR63_16270): DNA helicase PcrA [K03657; EC 5.6.2.4]
* BR63_16690: AAA family ATPase [K03657; EC 5.6.2.4]
* BR63_05025: PolC-type DNA polymerase III [K03763; EC 2.7.7.7]
* priA (BR63_06495): primosomal protein N' [K04066; EC 5.6.2.4]
* recR (BR63_13715): recombination protein RecR [K06187]
* recJ (BR63_02590): single-stranded-DNA-specific exonuclease [K07462; EC 3.1.-.-]
* BR63_03625: AAA family ATPase [K16898; EC 5.6.2.4, 3.1.-.-]
* addA (BR63_07035): helicase-exonuclease AddAB subunit AddA [K16898; EC 5.6.2.4, 3.1.-.-]
* addB (BR63_07040): helicase-exonuclease AddAB subunit AddB [K16899; EC 5.6.2.4, 3.1.-.-]
